Organism: Canis lupus dingo. Proteins placed by automatic annotation (unreviewed entries).

Member: carnitine O-palmitoyltransferase (EC 2.3.1.21). Genes: CPT1B (A0A8C0K2J4), CPT1C (A0A8C0LJQ3), CPT1A (A0A8C0QTT5)
  (R)-carnitine + hexadecanoyl-CoA = O-hexadecanoyl-(R)-carnitine + CoA [RHEA:12661]
Member: carnitine O-palmitoyltransferase (EC 2.3.1.21); carnitine O-octanoyltransferase (EC 2.3.1.137). Genes: CPT2 (A0A8C0KHP8)
  (R)-carnitine + hexadecanoyl-CoA = O-hexadecanoyl-(R)-carnitine + CoA [RHEA:12661]
  octanoyl-CoA + (R)-carnitine = O-octanoyl-(R)-carnitine + CoA [RHEA:17177]
  4,8-dimethylnonanoyl-CoA + (R)-carnitine = O-4,8-dimethylnonanoyl-(R)-carnitine + CoA [RHEA:44860]
  tetradecanoyl-CoA + (R)-carnitine = O-tetradecanoyl-(R)-carnitine + CoA [RHEA:44832]
  (R)-carnitine + (9Z)-octadecenoyl-CoA = O-(9Z)-octadecenoyl-(R)-carnitine + CoA [RHEA:44856]
  (5Z)-tetradecenoyl-CoA + (R)-carnitine = O-(5Z)-tetradecenoyl-(R)-carnitine + CoA [RHEA:44852]
  eicosanoyl-CoA + (R)-carnitine = O-eicosanoyl-(R)-carnitine + CoA [RHEA:44844]
  (9Z)-tetradecenoyl-CoA + (R)-carnitine = O-(9Z)-tetradecenoyl-(R)-carnitine + CoA [RHEA:44848]
  dodecanoyl-CoA + (R)-carnitine = O-dodecanoyl-R-carnitine + CoA [RHEA:40279]
  decanoyl-CoA + (R)-carnitine = O-decanoyl-(R)-carnitine + CoA [RHEA:44828]
  (R)-carnitine + octadecanoyl-CoA = O-octadecanoyl-(R)-carnitine + CoA [RHEA:44840]
Member: carnitine O-palmitoyltransferase (EC 2.3.1.21); carnitine O-octanoyltransferase (EC 2.3.1.137). Genes: ENSCAFG00020026461.1 (A0A8C0LPE3)
  (R)-carnitine + hexadecanoyl-CoA = O-hexadecanoyl-(R)-carnitine + CoA [RHEA:12661]
  octanoyl-CoA + (R)-carnitine = O-octanoyl-(R)-carnitine + CoA [RHEA:17177]
  4,8-dimethylnonanoyl-CoA + (R)-carnitine = O-4,8-dimethylnonanoyl-(R)-carnitine + CoA [RHEA:44860]
  (9Z)-tetradecenoyl-CoA + (R)-carnitine = O-(9Z)-tetradecenoyl-(R)-carnitine + CoA [RHEA:44848]
  eicosanoyl-CoA + (R)-carnitine = O-eicosanoyl-(R)-carnitine + CoA [RHEA:44844]
  dodecanoyl-CoA + (R)-carnitine = O-dodecanoyl-R-carnitine + CoA [RHEA:40279]
  tetradecanoyl-CoA + (R)-carnitine = O-tetradecanoyl-(R)-carnitine + CoA [RHEA:44832]
  (R)-carnitine + (9Z)-octadecenoyl-CoA = O-(9Z)-octadecenoyl-(R)-carnitine + CoA [RHEA:44856]
  (5Z)-tetradecenoyl-CoA + (R)-carnitine = O-(5Z)-tetradecenoyl-(R)-carnitine + CoA [RHEA:44852]
  decanoyl-CoA + (R)-carnitine = O-decanoyl-(R)-carnitine + CoA [RHEA:44828]
  (R)-carnitine + octadecanoyl-CoA = O-octadecanoyl-(R)-carnitine + CoA [RHEA:44840]
Member: carnitine O-palmitoyltransferase (EC 2.3.1.21); carnitine O-octanoyltransferase (EC 2.3.1.137). Genes: CPT2 (A0A8C0KGG3)
  (R)-carnitine + hexadecanoyl-CoA = O-hexadecanoyl-(R)-carnitine + CoA [RHEA:12661]
  octanoyl-CoA + (R)-carnitine = O-octanoyl-(R)-carnitine + CoA [RHEA:17177]
  4,8-dimethylnonanoyl-CoA + (R)-carnitine = O-4,8-dimethylnonanoyl-(R)-carnitine + CoA [RHEA:44860]
  (5Z)-tetradecenoyl-CoA + (R)-carnitine = O-(5Z)-tetradecenoyl-(R)-carnitine + CoA [RHEA:44852]
  (9Z)-tetradecenoyl-CoA + (R)-carnitine = O-(9Z)-tetradecenoyl-(R)-carnitine + CoA [RHEA:44848]
  tetradecanoyl-CoA + (R)-carnitine = O-tetradecanoyl-(R)-carnitine + CoA [RHEA:44832]
  eicosanoyl-CoA + (R)-carnitine = O-eicosanoyl-(R)-carnitine + CoA [RHEA:44844]
  (R)-carnitine + (9Z)-octadecenoyl-CoA = O-(9Z)-octadecenoyl-(R)-carnitine + CoA [RHEA:44856]
  dodecanoyl-CoA + (R)-carnitine = O-dodecanoyl-R-carnitine + CoA [RHEA:40279]
  decanoyl-CoA + (R)-carnitine = O-decanoyl-(R)-carnitine + CoA [RHEA:44828]
  (R)-carnitine + octadecanoyl-CoA = O-octadecanoyl-(R)-carnitine + CoA [RHEA:44840]
Member: enoyl-CoA hydratase (EC 4.2.1.17); long-chain-3-hydroxyacyl-CoA dehydrogenase (EC 1.1.1.211). Genes: HADHA (A0A8C0LK77)
  a (3S)-3-hydroxyacyl-CoA = a (2E)-enoyl-CoA + H2O [RHEA:16105]
  a 4-saturated-(3S)-3-hydroxyacyl-CoA = a (3E)-enoyl-CoA + H2O [RHEA:20724]
  (3S)-hydroxyhexadecanoyl-CoA + NAD(+) = 3-oxohexadecanoyl-CoA + NADH + H(+) [RHEA:31159]
  (3S)-hydroxydecanoyl-CoA + NAD(+) = 3-oxodecanoyl-CoA + NADH + H(+) [RHEA:31187]
  (3S)-hydroxyhexadecanoyl-CoA = (2E)-hexadecenoyl-CoA + H2O [RHEA:31163]
  (3S)-hydroxyoctanoyl-CoA + NAD(+) = 3-oxooctanoyl-CoA + NADH + H(+) [RHEA:31195]
  (3S)-3-hydroxydodecanoyl-CoA = (2E)-dodecenoyl-CoA + H2O [RHEA:31075]
  (3S)-hydroxyoctanoyl-CoA = (2E)-octenoyl-CoA + H2O [RHEA:31199]
  (3S)-hydroxytetradecanoyl-CoA + NAD(+) = 3-oxotetradecanoyl-CoA + NADH + H(+) [RHEA:31167]
  (3S)-3-hydroxydodecanoyl-CoA + NAD(+) = 3-oxododecanoyl-CoA + NADH + H(+) [RHEA:31179]
  1'-[1,2-di-(9Z,12Z-octadecadienoyl)-sn-glycero-3-phospho]-3'-[1-(9Z,12Z-octadecadienoyl)-sn-glycero-3-phospho]-glycerol + (9Z)-octadecenoyl-CoA = 1'-[1,2-di-(9Z,12Z-octadecadienoyl)-sn-glycero-3-phospho]-3'-[1-(9Z,12Z-octadecadienoyl)-2-(9Z-octadecenoyl)-sn-glycero-3-phospho]-glycerol + CoA [RHEA:43676]
  a long-chain (3S)-3-hydroxy fatty acyl-CoA + NAD(+) = a long-chain 3-oxo-fatty acyl-CoA + NADH + H(+) [RHEA:52656]
  1'-[1,2-di-(9Z,12Z-octadecadienoyl)-sn-glycero-3-phospho]-3'-[1-(9Z,12Z-octadecadienoyl)-sn-glycero-3-phospho]-glycerol + (9Z,12Z)-octadecadienoyl-CoA = 1',3'-bis-[1,2-di-(9Z,12Z-octadecadienoyl)-sn-glycero-3-phospho]-glycerol + CoA [RHEA:43672]
  1'-[1,2-di-(9Z,12Z-octadecadienoyl)-sn-glycero-3-phospho]-3'-[1-(9Z,12Z-octadecadienoyl)-sn-glycero-3-phospho]-glycerol + hexadecanoyl-CoA = 1'-[1,2-di-(9Z,12Z-octadecadienoyl)-sn-glycero-3-phospho]-3'-[1-(9Z,12Z-octadecadienoyl)-2-hexadecanoyl-sn-glycero-3-phospho]-glycerol + CoA [RHEA:43680]
Member: enoyl-CoA hydratase (EC 4.2.1.17); long-chain-3-hydroxyacyl-CoA dehydrogenase (EC 1.1.1.211). Genes: HADHA (A0A8C0LM86)
  a (3S)-3-hydroxyacyl-CoA = a (2E)-enoyl-CoA + H2O [RHEA:16105]
  a 4-saturated-(3S)-3-hydroxyacyl-CoA = a (3E)-enoyl-CoA + H2O [RHEA:20724]
  (3S)-hydroxyhexadecanoyl-CoA + NAD(+) = 3-oxohexadecanoyl-CoA + NADH + H(+) [RHEA:31159]
  (3S)-hydroxydecanoyl-CoA + NAD(+) = 3-oxodecanoyl-CoA + NADH + H(+) [RHEA:31187]
  (3S)-hydroxyhexadecanoyl-CoA = (2E)-hexadecenoyl-CoA + H2O [RHEA:31163]
  (3S)-hydroxyoctanoyl-CoA + NAD(+) = 3-oxooctanoyl-CoA + NADH + H(+) [RHEA:31195]
  (3S)-hydroxytetradecanoyl-CoA + NAD(+) = 3-oxotetradecanoyl-CoA + NADH + H(+) [RHEA:31167]
  (3S)-3-hydroxydodecanoyl-CoA + NAD(+) = 3-oxododecanoyl-CoA + NADH + H(+) [RHEA:31179]
  (3S)-hydroxyoctanoyl-CoA = (2E)-octenoyl-CoA + H2O [RHEA:31199]
  (3S)-3-hydroxydodecanoyl-CoA = (2E)-dodecenoyl-CoA + H2O [RHEA:31075]
  a long-chain (3S)-3-hydroxy fatty acyl-CoA + NAD(+) = a long-chain 3-oxo-fatty acyl-CoA + NADH + H(+) [RHEA:52656]
  1'-[1,2-di-(9Z,12Z-octadecadienoyl)-sn-glycero-3-phospho]-3'-[1-(9Z,12Z-octadecadienoyl)-sn-glycero-3-phospho]-glycerol + (9Z,12Z)-octadecadienoyl-CoA = 1',3'-bis-[1,2-di-(9Z,12Z-octadecadienoyl)-sn-glycero-3-phospho]-glycerol + CoA [RHEA:43672]
  1'-[1,2-di-(9Z,12Z-octadecadienoyl)-sn-glycero-3-phospho]-3'-[1-(9Z,12Z-octadecadienoyl)-sn-glycero-3-phospho]-glycerol + hexadecanoyl-CoA = 1'-[1,2-di-(9Z,12Z-octadecadienoyl)-sn-glycero-3-phospho]-3'-[1-(9Z,12Z-octadecadienoyl)-2-hexadecanoyl-sn-glycero-3-phospho]-glycerol + CoA [RHEA:43680]
  1'-[1,2-di-(9Z,12Z-octadecadienoyl)-sn-glycero-3-phospho]-3'-[1-(9Z,12Z-octadecadienoyl)-sn-glycero-3-phospho]-glycerol + (9Z)-octadecenoyl-CoA = 1'-[1,2-di-(9Z,12Z-octadecadienoyl)-sn-glycero-3-phospho]-3'-[1-(9Z,12Z-octadecadienoyl)-2-(9Z-octadecenoyl)-sn-glycero-3-phospho]-glycerol + CoA [RHEA:43676]
Member: enoyl-CoA hydratase (EC 4.2.1.17); long-chain-3-hydroxyacyl-CoA dehydrogenase (EC 1.1.1.211). Genes: HADHA (A0A8C0LI15)
  a (3S)-3-hydroxyacyl-CoA = a (2E)-enoyl-CoA + H2O [RHEA:16105]
  a 4-saturated-(3S)-3-hydroxyacyl-CoA = a (3E)-enoyl-CoA + H2O [RHEA:20724]
  (3S)-hydroxyhexadecanoyl-CoA + NAD(+) = 3-oxohexadecanoyl-CoA + NADH + H(+) [RHEA:31159]
  (3S)-hydroxydecanoyl-CoA + NAD(+) = 3-oxodecanoyl-CoA + NADH + H(+) [RHEA:31187]
  (3S)-hydroxyhexadecanoyl-CoA = (2E)-hexadecenoyl-CoA + H2O [RHEA:31163]
  (3S)-hydroxyoctanoyl-CoA + NAD(+) = 3-oxooctanoyl-CoA + NADH + H(+) [RHEA:31195]
  (3S)-3-hydroxydodecanoyl-CoA + NAD(+) = 3-oxododecanoyl-CoA + NADH + H(+) [RHEA:31179]
  (3S)-hydroxytetradecanoyl-CoA + NAD(+) = 3-oxotetradecanoyl-CoA + NADH + H(+) [RHEA:31167]
  (3S)-3-hydroxydodecanoyl-CoA = (2E)-dodecenoyl-CoA + H2O [RHEA:31075]
  (3S)-hydroxyoctanoyl-CoA = (2E)-octenoyl-CoA + H2O [RHEA:31199]
  a long-chain (3S)-3-hydroxy fatty acyl-CoA + NAD(+) = a long-chain 3-oxo-fatty acyl-CoA + NADH + H(+) [RHEA:52656]
  1'-[1,2-di-(9Z,12Z-octadecadienoyl)-sn-glycero-3-phospho]-3'-[1-(9Z,12Z-octadecadienoyl)-sn-glycero-3-phospho]-glycerol + hexadecanoyl-CoA = 1'-[1,2-di-(9Z,12Z-octadecadienoyl)-sn-glycero-3-phospho]-3'-[1-(9Z,12Z-octadecadienoyl)-2-hexadecanoyl-sn-glycero-3-phospho]-glycerol + CoA [RHEA:43680]
  1'-[1,2-di-(9Z,12Z-octadecadienoyl)-sn-glycero-3-phospho]-3'-[1-(9Z,12Z-octadecadienoyl)-sn-glycero-3-phospho]-glycerol + (9Z,12Z)-octadecadienoyl-CoA = 1',3'-bis-[1,2-di-(9Z,12Z-octadecadienoyl)-sn-glycero-3-phospho]-glycerol + CoA [RHEA:43672]
  1'-[1,2-di-(9Z,12Z-octadecadienoyl)-sn-glycero-3-phospho]-3'-[1-(9Z,12Z-octadecadienoyl)-sn-glycero-3-phospho]-glycerol + (9Z)-octadecenoyl-CoA = 1'-[1,2-di-(9Z,12Z-octadecadienoyl)-sn-glycero-3-phospho]-3'-[1-(9Z,12Z-octadecadienoyl)-2-(9Z-octadecenoyl)-sn-glycero-3-phospho]-glycerol + CoA [RHEA:43676]
Member: enoyl-CoA hydratase (EC 4.2.1.17); long-chain-3-hydroxyacyl-CoA dehydrogenase (EC 1.1.1.211). Genes: HADHA (A0A8C0LM41)
  a (3S)-3-hydroxyacyl-CoA = a (2E)-enoyl-CoA + H2O [RHEA:16105]
  a 4-saturated-(3S)-3-hydroxyacyl-CoA = a (3E)-enoyl-CoA + H2O [RHEA:20724]
  (3S)-hydroxyhexadecanoyl-CoA + NAD(+) = 3-oxohexadecanoyl-CoA + NADH + H(+) [RHEA:31159]
  (3S)-hydroxydecanoyl-CoA + NAD(+) = 3-oxodecanoyl-CoA + NADH + H(+) [RHEA:31187]
  (3S)-hydroxyhexadecanoyl-CoA = (2E)-hexadecenoyl-CoA + H2O [RHEA:31163]
  (3S)-hydroxyoctanoyl-CoA + NAD(+) = 3-oxooctanoyl-CoA + NADH + H(+) [RHEA:31195]
  (3S)-hydroxyoctanoyl-CoA = (2E)-octenoyl-CoA + H2O [RHEA:31199]
  (3S)-3-hydroxydodecanoyl-CoA = (2E)-dodecenoyl-CoA + H2O [RHEA:31075]
  (3S)-hydroxytetradecanoyl-CoA + NAD(+) = 3-oxotetradecanoyl-CoA + NADH + H(+) [RHEA:31167]
  (3S)-3-hydroxydodecanoyl-CoA + NAD(+) = 3-oxododecanoyl-CoA + NADH + H(+) [RHEA:31179]
  1'-[1,2-di-(9Z,12Z-octadecadienoyl)-sn-glycero-3-phospho]-3'-[1-(9Z,12Z-octadecadienoyl)-sn-glycero-3-phospho]-glycerol + hexadecanoyl-CoA = 1'-[1,2-di-(9Z,12Z-octadecadienoyl)-sn-glycero-3-phospho]-3'-[1-(9Z,12Z-octadecadienoyl)-2-hexadecanoyl-sn-glycero-3-phospho]-glycerol + CoA [RHEA:43680]
  1'-[1,2-di-(9Z,12Z-octadecadienoyl)-sn-glycero-3-phospho]-3'-[1-(9Z,12Z-octadecadienoyl)-sn-glycero-3-phospho]-glycerol + (9Z)-octadecenoyl-CoA = 1'-[1,2-di-(9Z,12Z-octadecadienoyl)-sn-glycero-3-phospho]-3'-[1-(9Z,12Z-octadecadienoyl)-2-(9Z-octadecenoyl)-sn-glycero-3-phospho]-glycerol + CoA [RHEA:43676]
  1'-[1,2-di-(9Z,12Z-octadecadienoyl)-sn-glycero-3-phospho]-3'-[1-(9Z,12Z-octadecadienoyl)-sn-glycero-3-phospho]-glycerol + (9Z,12Z)-octadecadienoyl-CoA = 1',3'-bis-[1,2-di-(9Z,12Z-octadecadienoyl)-sn-glycero-3-phospho]-glycerol + CoA [RHEA:43672]
  a long-chain (3S)-3-hydroxy fatty acyl-CoA + NAD(+) = a long-chain 3-oxo-fatty acyl-CoA + NADH + H(+) [RHEA:52656]
Member: enoyl-CoA hydratase (EC 4.2.1.17); long-chain-3-hydroxyacyl-CoA dehydrogenase (EC 1.1.1.211). Genes: HADHA (A0A8C0LGL1)
  a (3S)-3-hydroxyacyl-CoA = a (2E)-enoyl-CoA + H2O [RHEA:16105]
  a 4-saturated-(3S)-3-hydroxyacyl-CoA = a (3E)-enoyl-CoA + H2O [RHEA:20724]
  (3S)-hydroxyhexadecanoyl-CoA + NAD(+) = 3-oxohexadecanoyl-CoA + NADH + H(+) [RHEA:31159]
  (3S)-hydroxydecanoyl-CoA + NAD(+) = 3-oxodecanoyl-CoA + NADH + H(+) [RHEA:31187]
  (3S)-hydroxyhexadecanoyl-CoA = (2E)-hexadecenoyl-CoA + H2O [RHEA:31163]
  (3S)-hydroxyoctanoyl-CoA + NAD(+) = 3-oxooctanoyl-CoA + NADH + H(+) [RHEA:31195]
  (3S)-hydroxyoctanoyl-CoA = (2E)-octenoyl-CoA + H2O [RHEA:31199]
  (3S)-3-hydroxydodecanoyl-CoA + NAD(+) = 3-oxododecanoyl-CoA + NADH + H(+) [RHEA:31179]
  (3S)-3-hydroxydodecanoyl-CoA = (2E)-dodecenoyl-CoA + H2O [RHEA:31075]
  (3S)-hydroxytetradecanoyl-CoA + NAD(+) = 3-oxotetradecanoyl-CoA + NADH + H(+) [RHEA:31167]
  1'-[1,2-di-(9Z,12Z-octadecadienoyl)-sn-glycero-3-phospho]-3'-[1-(9Z,12Z-octadecadienoyl)-sn-glycero-3-phospho]-glycerol + hexadecanoyl-CoA = 1'-[1,2-di-(9Z,12Z-octadecadienoyl)-sn-glycero-3-phospho]-3'-[1-(9Z,12Z-octadecadienoyl)-2-hexadecanoyl-sn-glycero-3-phospho]-glycerol + CoA [RHEA:43680]
  1'-[1,2-di-(9Z,12Z-octadecadienoyl)-sn-glycero-3-phospho]-3'-[1-(9Z,12Z-octadecadienoyl)-sn-glycero-3-phospho]-glycerol + (9Z)-octadecenoyl-CoA = 1'-[1,2-di-(9Z,12Z-octadecadienoyl)-sn-glycero-3-phospho]-3'-[1-(9Z,12Z-octadecadienoyl)-2-(9Z-octadecenoyl)-sn-glycero-3-phospho]-glycerol + CoA [RHEA:43676]
  a long-chain (3S)-3-hydroxy fatty acyl-CoA + NAD(+) = a long-chain 3-oxo-fatty acyl-CoA + NADH + H(+) [RHEA:52656]
  1'-[1,2-di-(9Z,12Z-octadecadienoyl)-sn-glycero-3-phospho]-3'-[1-(9Z,12Z-octadecadienoyl)-sn-glycero-3-phospho]-glycerol + (9Z,12Z)-octadecadienoyl-CoA = 1',3'-bis-[1,2-di-(9Z,12Z-octadecadienoyl)-sn-glycero-3-phospho]-glycerol + CoA [RHEA:43672]
Member: enoyl-CoA hydratase (EC 4.2.1.17); long-chain-3-hydroxyacyl-CoA dehydrogenase (EC 1.1.1.211). Genes: HADHA (A0A8C0LHZ7)
  a (3S)-3-hydroxyacyl-CoA = a (2E)-enoyl-CoA + H2O [RHEA:16105]
  a 4-saturated-(3S)-3-hydroxyacyl-CoA = a (3E)-enoyl-CoA + H2O [RHEA:20724]
  (3S)-hydroxyhexadecanoyl-CoA + NAD(+) = 3-oxohexadecanoyl-CoA + NADH + H(+) [RHEA:31159]
  (3S)-hydroxydecanoyl-CoA + NAD(+) = 3-oxodecanoyl-CoA + NADH + H(+) [RHEA:31187]
  (3S)-hydroxyoctanoyl-CoA + NAD(+) = 3-oxooctanoyl-CoA + NADH + H(+) [RHEA:31195]
  (3S)-hydroxyhexadecanoyl-CoA = (2E)-hexadecenoyl-CoA + H2O [RHEA:31163]
  (3S)-hydroxytetradecanoyl-CoA + NAD(+) = 3-oxotetradecanoyl-CoA + NADH + H(+) [RHEA:31167]
  (3S)-hydroxyoctanoyl-CoA = (2E)-octenoyl-CoA + H2O [RHEA:31199]
  (3S)-3-hydroxydodecanoyl-CoA = (2E)-dodecenoyl-CoA + H2O [RHEA:31075]
  (3S)-3-hydroxydodecanoyl-CoA + NAD(+) = 3-oxododecanoyl-CoA + NADH + H(+) [RHEA:31179]
  1'-[1,2-di-(9Z,12Z-octadecadienoyl)-sn-glycero-3-phospho]-3'-[1-(9Z,12Z-octadecadienoyl)-sn-glycero-3-phospho]-glycerol + (9Z)-octadecenoyl-CoA = 1'-[1,2-di-(9Z,12Z-octadecadienoyl)-sn-glycero-3-phospho]-3'-[1-(9Z,12Z-octadecadienoyl)-2-(9Z-octadecenoyl)-sn-glycero-3-phospho]-glycerol + CoA [RHEA:43676]
  a long-chain (3S)-3-hydroxy fatty acyl-CoA + NAD(+) = a long-chain 3-oxo-fatty acyl-CoA + NADH + H(+) [RHEA:52656]
  1'-[1,2-di-(9Z,12Z-octadecadienoyl)-sn-glycero-3-phospho]-3'-[1-(9Z,12Z-octadecadienoyl)-sn-glycero-3-phospho]-glycerol + hexadecanoyl-CoA = 1'-[1,2-di-(9Z,12Z-octadecadienoyl)-sn-glycero-3-phospho]-3'-[1-(9Z,12Z-octadecadienoyl)-2-hexadecanoyl-sn-glycero-3-phospho]-glycerol + CoA [RHEA:43680]
  1'-[1,2-di-(9Z,12Z-octadecadienoyl)-sn-glycero-3-phospho]-3'-[1-(9Z,12Z-octadecadienoyl)-sn-glycero-3-phospho]-glycerol + (9Z,12Z)-octadecadienoyl-CoA = 1',3'-bis-[1,2-di-(9Z,12Z-octadecadienoyl)-sn-glycero-3-phospho]-glycerol + CoA [RHEA:43672]
Member: enoyl-CoA hydratase (EC 4.2.1.17); long-chain-3-hydroxyacyl-CoA dehydrogenase (EC 1.1.1.211). Genes: HADHA (A0A8C0LH25)
  a (3S)-3-hydroxyacyl-CoA = a (2E)-enoyl-CoA + H2O [RHEA:16105]
  a 4-saturated-(3S)-3-hydroxyacyl-CoA = a (3E)-enoyl-CoA + H2O [RHEA:20724]
  (3S)-hydroxyhexadecanoyl-CoA + NAD(+) = 3-oxohexadecanoyl-CoA + NADH + H(+) [RHEA:31159]
  (3S)-hydroxydecanoyl-CoA + NAD(+) = 3-oxodecanoyl-CoA + NADH + H(+) [RHEA:31187]
  (3S)-hydroxyoctanoyl-CoA + NAD(+) = 3-oxooctanoyl-CoA + NADH + H(+) [RHEA:31195]
  (3S)-hydroxyhexadecanoyl-CoA = (2E)-hexadecenoyl-CoA + H2O [RHEA:31163]
  (3S)-3-hydroxydodecanoyl-CoA + NAD(+) = 3-oxododecanoyl-CoA + NADH + H(+) [RHEA:31179]
  (3S)-hydroxyoctanoyl-CoA = (2E)-octenoyl-CoA + H2O [RHEA:31199]
  (3S)-hydroxytetradecanoyl-CoA + NAD(+) = 3-oxotetradecanoyl-CoA + NADH + H(+) [RHEA:31167]
  (3S)-3-hydroxydodecanoyl-CoA = (2E)-dodecenoyl-CoA + H2O [RHEA:31075]
  a long-chain (3S)-3-hydroxy fatty acyl-CoA + NAD(+) = a long-chain 3-oxo-fatty acyl-CoA + NADH + H(+) [RHEA:52656]
  1'-[1,2-di-(9Z,12Z-octadecadienoyl)-sn-glycero-3-phospho]-3'-[1-(9Z,12Z-octadecadienoyl)-sn-glycero-3-phospho]-glycerol + (9Z,12Z)-octadecadienoyl-CoA = 1',3'-bis-[1,2-di-(9Z,12Z-octadecadienoyl)-sn-glycero-3-phospho]-glycerol + CoA [RHEA:43672]
  1'-[1,2-di-(9Z,12Z-octadecadienoyl)-sn-glycero-3-phospho]-3'-[1-(9Z,12Z-octadecadienoyl)-sn-glycero-3-phospho]-glycerol + (9Z)-octadecenoyl-CoA = 1'-[1,2-di-(9Z,12Z-octadecadienoyl)-sn-glycero-3-phospho]-3'-[1-(9Z,12Z-octadecadienoyl)-2-(9Z-octadecenoyl)-sn-glycero-3-phospho]-glycerol + CoA [RHEA:43676]
  1'-[1,2-di-(9Z,12Z-octadecadienoyl)-sn-glycero-3-phospho]-3'-[1-(9Z,12Z-octadecadienoyl)-sn-glycero-3-phospho]-glycerol + hexadecanoyl-CoA = 1'-[1,2-di-(9Z,12Z-octadecadienoyl)-sn-glycero-3-phospho]-3'-[1-(9Z,12Z-octadecadienoyl)-2-hexadecanoyl-sn-glycero-3-phospho]-glycerol + CoA [RHEA:43680]
Member: enoyl-CoA hydratase (EC 4.2.1.17); long-chain-3-hydroxyacyl-CoA dehydrogenase (EC 1.1.1.211). Genes: HADHA (A0A8C0LM51)
  a (3S)-3-hydroxyacyl-CoA = a (2E)-enoyl-CoA + H2O [RHEA:16105]
  a 4-saturated-(3S)-3-hydroxyacyl-CoA = a (3E)-enoyl-CoA + H2O [RHEA:20724]
  (3S)-hydroxyhexadecanoyl-CoA + NAD(+) = 3-oxohexadecanoyl-CoA + NADH + H(+) [RHEA:31159]
  (3S)-hydroxydecanoyl-CoA + NAD(+) = 3-oxodecanoyl-CoA + NADH + H(+) [RHEA:31187]
  (3S)-hydroxyoctanoyl-CoA + NAD(+) = 3-oxooctanoyl-CoA + NADH + H(+) [RHEA:31195]
  (3S)-hydroxyhexadecanoyl-CoA = (2E)-hexadecenoyl-CoA + H2O [RHEA:31163]
  (3S)-hydroxyoctanoyl-CoA = (2E)-octenoyl-CoA + H2O [RHEA:31199]
  (3S)-3-hydroxydodecanoyl-CoA = (2E)-dodecenoyl-CoA + H2O [RHEA:31075]
  (3S)-3-hydroxydodecanoyl-CoA + NAD(+) = 3-oxododecanoyl-CoA + NADH + H(+) [RHEA:31179]
  (3S)-hydroxytetradecanoyl-CoA + NAD(+) = 3-oxotetradecanoyl-CoA + NADH + H(+) [RHEA:31167]
  1'-[1,2-di-(9Z,12Z-octadecadienoyl)-sn-glycero-3-phospho]-3'-[1-(9Z,12Z-octadecadienoyl)-sn-glycero-3-phospho]-glycerol + (9Z,12Z)-octadecadienoyl-CoA = 1',3'-bis-[1,2-di-(9Z,12Z-octadecadienoyl)-sn-glycero-3-phospho]-glycerol + CoA [RHEA:43672]
  1'-[1,2-di-(9Z,12Z-octadecadienoyl)-sn-glycero-3-phospho]-3'-[1-(9Z,12Z-octadecadienoyl)-sn-glycero-3-phospho]-glycerol + hexadecanoyl-CoA = 1'-[1,2-di-(9Z,12Z-octadecadienoyl)-sn-glycero-3-phospho]-3'-[1-(9Z,12Z-octadecadienoyl)-2-hexadecanoyl-sn-glycero-3-phospho]-glycerol + CoA [RHEA:43680]
  a long-chain (3S)-3-hydroxy fatty acyl-CoA + NAD(+) = a long-chain 3-oxo-fatty acyl-CoA + NADH + H(+) [RHEA:52656]
  1'-[1,2-di-(9Z,12Z-octadecadienoyl)-sn-glycero-3-phospho]-3'-[1-(9Z,12Z-octadecadienoyl)-sn-glycero-3-phospho]-glycerol + (9Z)-octadecenoyl-CoA = 1'-[1,2-di-(9Z,12Z-octadecadienoyl)-sn-glycero-3-phospho]-3'-[1-(9Z,12Z-octadecadienoyl)-2-(9Z-octadecenoyl)-sn-glycero-3-phospho]-glycerol + CoA [RHEA:43676]
Member: enoyl-CoA hydratase (EC 4.2.1.17); long-chain-3-hydroxyacyl-CoA dehydrogenase (EC 1.1.1.211). Genes: HADHA (A0A8C0LGP1)
  a (3S)-3-hydroxyacyl-CoA = a (2E)-enoyl-CoA + H2O [RHEA:16105]
  a 4-saturated-(3S)-3-hydroxyacyl-CoA = a (3E)-enoyl-CoA + H2O [RHEA:20724]
  (3S)-hydroxyhexadecanoyl-CoA + NAD(+) = 3-oxohexadecanoyl-CoA + NADH + H(+) [RHEA:31159]
  (3S)-hydroxydecanoyl-CoA + NAD(+) = 3-oxodecanoyl-CoA + NADH + H(+) [RHEA:31187]
  (3S)-hydroxyoctanoyl-CoA + NAD(+) = 3-oxooctanoyl-CoA + NADH + H(+) [RHEA:31195]
  (3S)-hydroxyhexadecanoyl-CoA = (2E)-hexadecenoyl-CoA + H2O [RHEA:31163]
  (3S)-hydroxyoctanoyl-CoA = (2E)-octenoyl-CoA + H2O [RHEA:31199]
  (3S)-3-hydroxydodecanoyl-CoA + NAD(+) = 3-oxododecanoyl-CoA + NADH + H(+) [RHEA:31179]
  (3S)-3-hydroxydodecanoyl-CoA = (2E)-dodecenoyl-CoA + H2O [RHEA:31075]
  (3S)-hydroxytetradecanoyl-CoA + NAD(+) = 3-oxotetradecanoyl-CoA + NADH + H(+) [RHEA:31167]
  1'-[1,2-di-(9Z,12Z-octadecadienoyl)-sn-glycero-3-phospho]-3'-[1-(9Z,12Z-octadecadienoyl)-sn-glycero-3-phospho]-glycerol + (9Z)-octadecenoyl-CoA = 1'-[1,2-di-(9Z,12Z-octadecadienoyl)-sn-glycero-3-phospho]-3'-[1-(9Z,12Z-octadecadienoyl)-2-(9Z-octadecenoyl)-sn-glycero-3-phospho]-glycerol + CoA [RHEA:43676]
  1'-[1,2-di-(9Z,12Z-octadecadienoyl)-sn-glycero-3-phospho]-3'-[1-(9Z,12Z-octadecadienoyl)-sn-glycero-3-phospho]-glycerol + hexadecanoyl-CoA = 1'-[1,2-di-(9Z,12Z-octadecadienoyl)-sn-glycero-3-phospho]-3'-[1-(9Z,12Z-octadecadienoyl)-2-hexadecanoyl-sn-glycero-3-phospho]-glycerol + CoA [RHEA:43680]
  1'-[1,2-di-(9Z,12Z-octadecadienoyl)-sn-glycero-3-phospho]-3'-[1-(9Z,12Z-octadecadienoyl)-sn-glycero-3-phospho]-glycerol + (9Z,12Z)-octadecadienoyl-CoA = 1',3'-bis-[1,2-di-(9Z,12Z-octadecadienoyl)-sn-glycero-3-phospho]-glycerol + CoA [RHEA:43672]
  a long-chain (3S)-3-hydroxy fatty acyl-CoA + NAD(+) = a long-chain 3-oxo-fatty acyl-CoA + NADH + H(+) [RHEA:52656]
Member: carnitine O-octanoyltransferase (EC 2.3.1.137). Genes: CROT (A0A8C0L6W8)
  octanoyl-CoA + (R)-carnitine = O-octanoyl-(R)-carnitine + CoA [RHEA:17177]
  4,8-dimethylnonanoyl-CoA + (R)-carnitine = O-4,8-dimethylnonanoyl-(R)-carnitine + CoA [RHEA:44860]
Member: palmitoyl-protein hydrolase (EC 3.1.2.22). Genes: CPT1C (A0A8C0LEH8)
  S-hexadecanoyl-L-cysteinyl-[protein] + H2O = L-cysteinyl-[protein] + hexadecanoate + H(+) [RHEA:19233]
Member: 3-hydroxyacyl-CoA dehydrogenase (EC 1.1.1.35); enoyl-CoA hydratase (EC 4.2.1.17); Delta(3)-Delta(2)-enoyl-CoA isomerase (EC 5.3.3.8). Genes: EHHADH (A0A8C0QVV8)
  a (3S)-3-hydroxyacyl-CoA + NAD(+) = a 3-oxoacyl-CoA + NADH + H(+) [RHEA:22432]
  a 4-saturated-(3S)-3-hydroxyacyl-CoA = a (3E)-enoyl-CoA + H2O [RHEA:20724]
  a (3E)-enoyl-CoA = a 4-saturated (2E)-enoyl-CoA [RHEA:45228]
  a (3Z)-enoyl-CoA = a 4-saturated (2E)-enoyl-CoA [RHEA:45900]
  (3S)-hydroxyhexadecanoyl-CoA + NAD(+) = 3-oxohexadecanoyl-CoA + NADH + H(+) [RHEA:31159]
  (3S)-hydroxyhexanoyl-CoA = (2E)-hexenoyl-CoA + H2O [RHEA:30547]
  (3S)-hydroxydecanoyl-CoA = (2E)-decenoyl-CoA + H2O [RHEA:31191]
  (3S)-hydroxydecanoyl-CoA + NAD(+) = 3-oxodecanoyl-CoA + NADH + H(+) [RHEA:31187]
  (3E)-decenoyl-CoA = (2E)-decenoyl-CoA [RHEA:45752]
  (3E)-hexenoyl-CoA = (2E)-hexenoyl-CoA [RHEA:45736]
  (3S)-hydroxyhexadecanoyl-CoA = (2E)-hexadecenoyl-CoA + H2O [RHEA:31163]
  (3E,5Z)-tetradecadienoyl-CoA = (2E,5Z)-tetradecadienoyl-CoA [RHEA:47464]
  (3Z)-hexenoyl-CoA = (2E)-hexenoyl-CoA [RHEA:45748]
  (3E,5Z)-octadienoyl-CoA = (2E,5Z)-octadienoyl-CoA [RHEA:49932]
  (2S,3S)-3-hydroxy-2-methylbutanoyl-CoA = (2E)-2-methylbut-2-enoyl-CoA + H2O [RHEA:31119]
  (2E)-hexadecenedioyl-CoA + H2O = (3S)-hydroxyhexadecanedioyl-CoA [RHEA:40259]
  (3S)-hydroxyhexadecanedioyl-CoA + NAD(+) = 3-oxohexadecanedioyl-CoA + NADH + H(+) [RHEA:40267]
Member: enoyl-CoA hydratase 2 (EC 4.2.1.119); (3R)-hydroxyacyl-CoA dehydrogenase (EC 1.1.1.n12); 3alpha,7alpha,12alpha-trihydroxy-5beta-cholest-24-enoyl-CoA hydratase (EC 4.2.1.107). Genes: HSD17B4 (A0A8C0JUZ1)
  a (3R)-3-hydroxyacyl-CoA = a (2E)-enoyl-CoA + H2O [RHEA:26526]
  a (3R)-3-hydroxyacyl-CoA + NAD(+) = a 3-oxoacyl-CoA + NADH + H(+) [RHEA:32711]
  (3R)-3-hydroxydecanoyl-CoA + NAD(+) = 3-oxodecanoyl-CoA + NADH + H(+) [RHEA:45832]
  (3R)-hydroxyoctanoyl-CoA + NAD(+) = 3-oxooctanoyl-CoA + NADH + H(+) [RHEA:40191]
  (3R)-hydroxyhexadecanedioyl-CoA + NAD(+) = 3-oxohexadecanedioyl-CoA + NADH + H(+) [RHEA:40263]
  (24R,25R)-3alpha,7alpha,12alpha,24-tetrahydroxy-5beta-cholestan-26-oyl-CoA = (24E)-3alpha,7alpha,12alpha-trihydroxy-5beta-cholest-24-en-26-oyl-CoA + H2O [RHEA:18933]
  (2E)-hexadecenedioyl-CoA + H2O = (3R)-hydroxyhexadecanedioyl-CoA [RHEA:40255]
  (3R)-hydroxyhexadecanoyl-CoA + NAD(+) = 3-oxohexadecanoyl-CoA + NADH + H(+) [RHEA:40243]
  (2E)-octenoyl-CoA + H2O = (3R)-hydroxyoctanoyl-CoA [RHEA:40187]
  (3R)-hydroxyhexadecanoyl-CoA = (2E)-hexadecenoyl-CoA + H2O [RHEA:39159]
  (3R)-3-hydroxydecanoyl-CoA = (2E)-decenoyl-CoA + H2O [RHEA:45992]
  (24R,25R)-3alpha,7alpha,12alpha,24-tetrahydroxy-5beta-cholestan-26-oyl-CoA + NAD(+) = 3alpha,7alpha,12alpha-trihydroxy-24-oxo-5beta-cholestan-26-oyl-CoA + NADH + H(+) [RHEA:47088]
Member. Genes: HADHA (A0A8C0LL69)
  (3S)-hydroxyhexadecanoyl-CoA + NAD(+) = 3-oxohexadecanoyl-CoA + NADH + H(+) [RHEA:31159]
  (3S)-hydroxydecanoyl-CoA + NAD(+) = 3-oxodecanoyl-CoA + NADH + H(+) [RHEA:31187]
  (3S)-hydroxyhexadecanoyl-CoA = (2E)-hexadecenoyl-CoA + H2O [RHEA:31163]
Member. Genes: LGALS4 (A0A8C0KU05)
  (3E,5Z)-octadienoyl-CoA = (2E,4E)-octadienoyl-CoA [RHEA:45244]
  (3E,5Z,8Z,11Z,14Z)-eicosapentaenoyl-CoA = (2E,4E,8Z,11Z,14Z)-eicosapentaenoyl-CoA [RHEA:45224]
Other members. Genes: CPT1C (A0A8C0R725)

Pathway: fatty acid beta-oxidation (lipid metabolism) in Canis lupus dingo.
